Organism: Mus musculus (translated from human by orthology)

Regulation collected from pathway and interaction resources:
1. Binding partners, no direction known: [this gene product] [HINT, HPRD, Lit-BM-17; PMID 10551832, 34754073, 35676282, 36374178, 36810450]; Abcd2 [HINT, HPRD, Lit-BM-17; PMID 10551832, 24658140]; Abcd3 [BioGRID, HPRD, Lit-BM-17, SPIKE; PMID 10551832, 17145710]; Pex19 [HINT, HPRD, Lit-BM-17; PMID 10777694, 11883941, 20531392]

Target: Abcd1
Identifier: P48410
Protein name: ATP-binding cassette sub-family D member 1